EMBL GEMs Stenoxybacter acetivorans DSM 19021: Citric Acid Cycle
Organism: Stenoxybacter acetivorans DSM 19021
9 reactions and 8 genes.
The model file names no subsystems; reactions are grouped by the subsystem or pathway that their identifiers have in BiGG, VMH, KEGG or MetaCyc, so a group may be only a fragment of its pathway.

1. Oxoglutarate dehydrogenase (dihydrolipoamide S-succinyltransferase) (AKGDb), EC 2.3.1.61
   CoA + S Succinyldihydrolipoamide -> Succinyl-CoA + Dihydrolipoamide  (cytosol)
   Genes: WP_037585538.1

2. Fumarase (FUM), EC 4.2.1.2
   Fumarate + H2O <-> L-Malate  (cytosol)
   Genes: WP_037586687.1

3. Malate dehydrogenase (MDH), EC 1.1.1.37
   L-Malate + NAD+ <-> H+ + NADH + Oxaloacetate  (cytosol)
   Genes: WP_037586315.1

4. Citrate synthase (CS), EC 2.3.3.3
   Acetyl-CoA + H2O + Oxaloacetate -> Citrate + CoA + H+  (cytosol)
   Genes: WP_037588602.1

5. Aconitase (ACONT), EC 4.2.1.3
   Citrate <-> Isocitrate  (cytosol)
   Genes: WP_037585885.1

6. Aconitase (half-reaction B, Isocitrate hydro-lyase) (ACONTb), EC 4.2.1.3
   Cis-Aconitate + H2O <-> Isocitrate  (cytosol)
   Genes: WP_037585885.1

7. Isocitrate dehydrogenase (NADP) (ICDHyr), EC 1.1.1.42
   Isocitrate + NADP+ <-> 2-Oxoglutarate + CO2 + NADPH  (cytosol)
   Genes: WP_037585789.1

8. 2-Oxogluterate dehydrogenase (AKGDH), EC 2.3.1.61
   2-Oxoglutarate + CoA + NAD+ -> CO2 + NADH + Succinyl-CoA  (cytosol)
   Genes: WP_037585536.1 and WP_037585538.1 and WP_037585540.1

9. Aconitase (half-reaction A, Citrate hydro-lyase) (ACONTa), EC 4.2.1.3
   Citrate <-> Cis-Aconitate + H2O  (cytosol)
   Genes: WP_037585885.1

Genes: WP_037585885.1, WP_037585538.1, WP_037585536.1, WP_037585540.1, WP_037588602.1, WP_037586687.1, WP_037585789.1, WP_037586315.1